# alpha-Linolenic acid metabolism - Haematospirillum jordaniae
KEGG pathway hjo00592
Organism: Haematospirillum jordaniae (Prokaryotes > Bacteria > Alphaproteobacteria > Haematospirillum)
Derived from the reference map by orthology, which does not show that the pathway is active here.
Class: Metabolism > Lipid metabolism

Reactions
3-Oxo-OPC8-CoA => OPC6-CoA. OPC6-CoA + Acetyl-CoA <=> CoA + 3-Oxo-OPC8-CoA (R07891, EC 2.3.1.16). Catalysed by acetyl-CoA acyltransferase: AY555_07145.
3-Oxo-OPC6-CoA => OPC4-CoA. OPC4-CoA + Acetyl-CoA <=> CoA + 3-Oxo-OPC6-CoA (R07895, EC 2.3.1.16). Catalysed by acetyl-CoA acyltransferase: AY555_07145.
3-Oxo-OPC4-CoA => (+)-7-Isojasmonic acid CoA. (+)-7-Isojasmonic acid CoA + Acetyl-CoA <=> CoA + 3-Oxo-OPC4-CoA (R07899, EC 2.3.1.16). Catalysed by acetyl-CoA acyltransferase: AY555_07145.
